# Riboflavin metabolism - Micrococcus terreus
KEGG pathway mteu00740
Organism: Micrococcus terreus (Prokaryotes > Bacteria > Actinomycetota > Micrococcus)
Derived from the reference map by orthology, which does not show that the pathway is active here.
Class: Metabolism > Metabolism of cofactors and vitamins

[Riboflavin biosynthesis, plants and bacteria, GTP => riboflavin/FMN/FAD (module M00125, partly present)]
(1) GTP => 2,5-Diamino-6-(5-phospho-D-ribosylamino)pyrimidin-4(3H)-one. GTP + 4 H2O <=> Formate + 2,5-Diamino-6-(5-phospho-D-ribosylamino)pyrimidin-4(3H)-one + 2 Orthophosphate (R00425, EC 3.5.4.25). Catalysed by 3,4-dihydroxy 2-butanone 4-phosphate synthase / GTP cyclohydrolase II: ribB (R3I42_03180).
(2) 2,5-Diamino-6-(5-phospho-D-ribosylamino)pyrimidin-4(3H)-one => 5-Amino-6-(5'-phosphoribosylamino)uracil. 2,5-Diamino-6-(5-phospho-D-ribosylamino)pyrimidin-4(3H)-one + H2O <=> 5-Amino-6-(5'-phosphoribosylamino)uracil + Ammonia (R03459, EC 3.5.4.26). Catalysed by diaminohydroxyphosphoribosylaminopyrimidine deaminase / 5-amino-6-(5-phosphoribosylamino)uracil reductase: ribD (R3I42_03170).
(3) 5-Amino-6-(5'-phosphoribosylamino)uracil => 5-Amino-6-(5'-phospho-D-ribitylamino)uracil. 5-Amino-6-(5'-phospho-D-ribitylamino)uracil + NADP+ <=> 5-Amino-6-(5'-phosphoribosylamino)uracil + NADPH + H+ (R03458, EC 1.1.1.193). Catalysed by diaminohydroxyphosphoribosylaminopyrimidine deaminase / 5-amino-6-(5-phosphoribosylamino)uracil reductase: ribD.
(4) 5-Amino-6-(5'-phospho-D-ribitylamino)uracil => 5-Amino-6-(1-D-ribitylamino)uracil. Reaction R07280. No gene is listed for this step.
(5) New starting compound: D-Ribulose 5-phosphate => L-3,4-Dihydroxybutan-2-one 4-phosphate. D-Ribulose 5-phosphate <=> L-3,4-Dihydroxybutan-2-one 4-phosphate + Formate (R07281, EC 4.1.99.12). Catalysed by 3,4-dihydroxy 2-butanone 4-phosphate synthase: ribB.
(6) 5-Amino-6-(1-D-ribitylamino)uracil + L-3,4-Dihydroxybutan-2-one 4-phosphate => 6,7-Dimethyl-8-(D-ribityl)lumazine. 5-Amino-6-(1-D-ribitylamino)uracil + L-3,4-Dihydroxybutan-2-one 4-phosphate <=> 6,7-Dimethyl-8-(D-ribityl)lumazine + 2 H2O + Orthophosphate (R04457, EC 2.5.1.78). Catalysed by 6,7-dimethyl-8-ribityllumazine synthase: ribH (R3I42_03185).
(7) 6,7-Dimethyl-8-(D-ribityl)lumazine => Riboflavin. 2 6,7-Dimethyl-8-(D-ribityl)lumazine <=> Riboflavin + 5-Amino-6-(1-D-ribitylamino)uracil (R00066, EC 2.5.1.9). Catalysed by riboflavin synthase: R3I42_03175.
(8) Riboflavin => FMN. ATP + Riboflavin <=> ADP + FMN (R00549, EC 2.7.1.26). Catalysed by riboflavin kinase / FMN adenylyltransferase: R3I42_01400.
(9) FMN => FAD. ATP + FMN <=> Diphosphate + FAD (R00161, EC 2.7.7.2). Catalysed by riboflavin kinase / FMN adenylyltransferase: R3I42_01400.

[Further reactions]
* FMN => Reduced FMN. Reduced FMN + NADP+ <=> FMN + NADPH + H+ (R05706, EC 1.5.1.38). Catalysed by FMN reductase: R3I42_01590.
* Prenol => Dimethylallyl phosphate. Prenol + ATP <=> Dimethylallyl phosphate + ADP (R12897, EC 2.7.1.-). Catalysed by hydroxyethylthiazole kinase: thiM (R3I42_06090).

[Compounds on the reference map, across all species]
FAD; GTP; FMN; D-Ribulose 5-phosphate; Dimethylallyl diphosphate; Riboflavin; Ribitol; Reduced riboflavin; 5-Amino-6-(5'-phosphoribosylamino)uracil; 2,5-Diamino-6-(5-phospho-D-ribosylamino)pyrimidin-4(3H)-one; FADH2; Prenol; Lumichrome; Reduced FMN; Dimethylbenzimidazole; 6,7-Dimethyl-8-(D-ribityl)lumazine; 5-Amino-6-(5'-phospho-D-ribitylamino)uracil; 5-Amino-6-(1-D-ribitylamino)uracil; 7-Hydroxy-6-methyl-8-ribityllumazine; L-3,4-Dihydroxybutan-2-one 4-phosphate; 2-Amino-5-formylamino-6-(5-phospho-D-ribosylamino)pyrimidin-4(3H)-one; 2,5-Diamino-6-(5-phospho-D-ribitylamino)pyrimidin-4(3H)-one; Dimethylallyl phosphate; Prenylated FMNH2

[Related pathways]
* Pentose phosphate pathway; Pentose and glucuronate interconversions; Purine metabolism; Porphyrin metabolism; Terpenoid backbone biosynthesis
